Erythritol degradation in Pontixanthobacter aestiaquae

Class: Carbohydrate metabolism. Proteins placed by automatic annotation (unreviewed entries).

Member: L-erythrulose-1-phosphate isomerase (EC 5.3.1.33). Genes: tpiA (GRI35_09775, A0A844Z761)
  L-erythrulose 1-phosphate = D-erythrulose 4-phosphate [RHEA:49588]
